Glycolysis / Gluconeogenesis in Cellulophaga tyrosinoxydans DSM 21164
Subsystem of EMBL GEMs Cellulophaga tyrosinoxydans DSM 21164, a genome-scale metabolic model of Cellulophaga tyrosinoxydans DSM 21164. It holds 21 reactions and 24 genes.
The model file names no subsystems; reactions are grouped by the subsystem or pathway that their identifiers have in BiGG, VMH, KEGG or MetaCyc, so a group may be only a fragment of its pathway.

1. Enolase (ENO), EC 4.2.1.11
   D-Glycerate 2-phosphate <-> H2O + Phosphoenolpyruvate  (cytosol)
   Genes: WP_084061528.1

2. Pyruvate kinase (PYK), EC 2.7.1.40
   ADP + H+ + Phosphoenolpyruvate -> ATP + Pyruvate  (cytosol)
   Genes: WP_084060299.1 or WP_084060302.1

3. Phosphoenolpyruvate synthase (PPS), EC 2.7.9.2
   ATP + H2O + Pyruvate -> AMP + 2 H+ + Phosphoenolpyruvate + Phosphate  (cytosol)
   Genes: WP_084062009.1

4. Glucose-6-phosphate phosphatase (G6PP), EC 3.1.3.9
   D-Glucose 6-phosphate + H2O -> D-Glucose + Phosphate  (cytosol)
   Genes: WP_084062550.1

5. Glycine-cleavage complex (GCCc), EC 1.8.1.4
   Nicotinamide adenine dinucleotide + Dihydrolipolprotein -> H+ + Nicotinamide adenine dinucleotide - reduced + Lipoylprotein  (cytosol)
   Genes: WP_084060811.1

6. PEPCK re (PEPCK_re), EC 4.1.1.32
   GTP + Oxaloacetate -> CO2 + GDP + Phosphoenolpyruvate  (cytosol)
   Genes: WP_084060481.1

7. Glucose-6-phosphate isomerase (PGI), EC 5.3.1.9
   D-Glucose 6-phosphate <-> D-Fructose 6-phosphate  (cytosol)
   Genes: WP_084060377.1

8. Phosphofructokinase (PFK), EC 2.7.1.11
   ATP + D-Fructose 6-phosphate -> ADP + D-Fructose 1,6-bisphosphate + H+  (cytosol)
   Genes: WP_084061114.1 or WP_084061250.1

9. Fructose-bisphosphate aldolase (FBA), EC 4.1.2.13
   D-Fructose 1,6-bisphosphate <-> Dihydroxyacetone phosphate + Glyceraldehyde 3-phosphate  (cytosol)
   Genes: WP_084059390.1

10. Triose-phosphate isomerase (TPI), EC 5.3.1.1
   Dihydroxyacetone phosphate <-> Glyceraldehyde 3-phosphate  (cytosol)
   Genes: WP_084060120.1 or WP_084061422.1

11. Glyceraldehyde-3-phosphate dehydrogenase (GAPD), EC 1.2.1.59
   Glyceraldehyde 3-phosphate + Nicotinamide adenine dinucleotide + Phosphate <-> 3-Phospho-D-glyceroyl phosphate + H+ + Nicotinamide adenine dinucleotide - reduced  (cytosol)
   Genes: WP_084060678.1 or WP_084061113.1 or WP_084062130.1

12. Glyceraldehyde-3-phosphate dehydrogenase (NAD(P)+) (phosphorylating) (GAPDi_nadp), EC 1.2.1.59
   3-Phospho-D-glyceroyl phosphate + H+ + Nicotinamide adenine dinucleotide phosphate - reduced -> Glyceraldehyde 3-phosphate + Nicotinamide adenine dinucleotide phosphate + Phosphate  (cytosol)
   Genes: WP_084060678.1

13. Phosphoglycerate kinase (PGK), EC 2.7.2.3
   3-Phospho-D-glycerate + ATP <-> 3-Phospho-D-glyceroyl phosphate + ADP  (cytosol)
   Genes: WP_084060120.1

14. Fructose-bisphosphatase (FBP), EC 3.1.3.11
   D-Fructose 1,6-bisphosphate + H2O -> D-Fructose 6-phosphate + Phosphate  (cytosol)
   Genes: WP_084059830.1

15. Phosphofructokinase (ppi-dependent (PFK_ppi), EC 2.7.1.90
   D-Fructose 6-phosphate + Diphosphate -> D-Fructose 1,6-bisphosphate + H+ + Phosphate  (cytosol)
   Genes: WP_084061894.1

16. Phosphoglycerate mutase (PGM), EC 5.4.2.12
   D-Glycerate 2-phosphate <-> 3-Phospho-D-glycerate  (cytosol)
   Genes: WP_084059365.1 or WP_084061127.1

17. 1,4-alpha-glucan branching enzyme (glycogen -> bglycogen) (GLBRAN2), EC 2.4.1.18
   Glycogen -> Branching glycogen  (cytosol)
   Genes: WP_084061201.1

18. Glycogen debranching enzyme (bglycogen -> glycogen) (GLDBRAN2), EC 2.4.1.18
   Branching glycogen -> Glycogen  (cytosol)

19. Glycogen phosphorylase (GLCP)
   Glycogen + Phosphate -> D-Glucose 1-phosphate  (cytosol)
   Genes: WP_084061201.1

20. Glucose-1-phosphate adenylyltransferase (GLGC), EC 2.7.7.27
   ATP + D-Glucose 1-phosphate + H+ -> ADPglucose + Diphosphate  (cytosol)

21. Glycogen synthase (ADPGlc) (GLCS1), EC 2.4.1.21
   ADPglucose -> ADP + Glycogen + H+  (cytosol)
   Genes: WP_084060407.1 or WP_084061103.1 or WP_084061527.1

Genes: WP_084061528.1, WP_084059390.1, WP_084059830.1, WP_084062550.1, WP_084060678.1, WP_084061113.1, WP_084062130.1, WP_084060811.1, WP_084061201.1, WP_084060407.1, WP_084061103.1, WP_084061527.1, WP_084060481.1, WP_084061114.1, WP_084061250.1, WP_084061894.1, WP_084060377.1, WP_084060120.1, WP_084059365.1, WP_084061127.1, WP_084062009.1, WP_084060299.1, WP_084060302.1, WP_084061422.1